Organism: Chlamydomonas reinhardtii
Source: MapMan bin assignment (PLAZA 5.0)

Genes assigned to this bin (1):
- CHLRE_12g526800v5 (uncharacterized protein)

MapMan bin: Carbohydrate metabolism > oxidative pentose phosphate pathway > oxidative phase > 6-phosphogluconate dehydrogenase
Identifier: 3.9.1.3
Parent bin: Carbohydrate metabolism > oxidative pentose phosphate pathway > oxidative phase
